Organism: Platysternon megacephalum. Proteins placed by automatic annotation (unreviewed entries).

Member: diphthine--ammonia ligase (EC 6.3.1.14). Genes: DR999_PMT01418 (A0A4D9EWW3)
  diphthine-[translation elongation factor 2] + NH4(+) + ATP = diphthamide-[translation elongation factor 2] + AMP + diphosphate + H(+) [RHEA:19753]
Member: 2-(3-amino-3-carboxypropyl)histidine synthase (EC 2.5.1.108). Genes: DR999_PMT17527 (A0A4D9DVB5)
  L-histidyl-[translation elongation factor 2] + S-adenosyl-L-methionine = 2-[(3S)-amino-3-carboxypropyl]-L-histidyl-[translation elongation factor 2] + S-methyl-5'-thioadenosine + H(+) [RHEA:36783]
Member: diphthine methyl ester synthase (EC 2.1.1.314). Genes: DR999_PMT15119 (A0A4D9E242)
  2-[(3S)-amino-3-carboxypropyl]-L-histidyl-[translation elongation factor 2] + 4 S-adenosyl-L-methionine = diphthine methyl ester-[translation elongation factor 2] + 4 S-adenosyl-L-homocysteine + 3 H(+) [RHEA:42652]
Other members. Genes: DR999_PMT15801 (A0A4D9DXZ9)

Pathway: peptidyl-diphthamide biosynthesis (protein modification) in Platysternon megacephalum.
